IMP biosynthesis via salvage pathway in Hypholoma sublateritium FD-334 SS-4

Class: Purine metabolism. Proteins placed by automatic annotation (unreviewed entries).

Other members. Genes: HYPSUDRAFT_40051 (A0A0D2P3K8)
